# Glycolysis / Gluconeogenesis - Candidatus Azoamicus ciliaticola
KEGG pathway acil00010
Organism: Candidatus Azoamicus ciliaticola (Prokaryotes > Bacteria > other Gammaproteobacteria > Azoamicus)
The steps and any description are KEGG's general ones. This genome's genes are matched to them by orthology.
Only part of this genome's gene assignments is listed here.
Class: Metabolism > Carbohydrate metabolism

[Reactions]
Pyruvate <=> Acetyl-CoA. 2 Reduced ferredoxin + Acetyl-CoA + CO2 + 2 H+ <=> 2 Oxidized ferredoxin + Pyruvate + CoA (R01196, EC 1.2.7.11). Catalysed by 2-oxoglutarate/2-oxoacid ferredoxin oxidoreductase subunit alpha: korA (ESZ_00305); 2-oxoglutarate/2-oxoacid ferredoxin oxidoreductase subunit beta: korB (ESZ_00304).
